A KEGG organism pathway
Organism: Vibrio breoganii (Prokaryotes > Bacteria > other Gammaproteobacteria > Vibrio)
Projected from a reference pathway through KEGG orthologs, so not all of it need apply to this organism.

## Reaction sequence 1
1. UDP-glucose => UDP-glucuronate. UDP-glucose + H2O + 2 NAD+ <=> UDP-glucuronate + 2 NADH + 2 H+ (R00286, EC 1.1.1.22). Catalysed by UDPglucose 6-dehydrogenase: A6E01_00950.
2. UDP-glucuronate <=> UDP-D-galacturonate (R01385, EC 5.1.3.6). Catalysed by UDP-glucuronate 4-epimerase: A6E01_00840.

Name of this pathway: Ascorbate and aldarate metabolism - Vibrio breoganii
KEGG pathway vbr00053
Class: Metabolism > Carbohydrate metabolism

## Modules complete in this genome
- UDP-GlcA/GalA biosynthesis, UDP-Glc => UDP-GlcA => UDP-GalA (M00999)
